Oxidative phosphorylation in Halogeometricum rufum

Class: Energy metabolism. Proteins placed by automatic annotation (unreviewed entries).

Other members. Genes: SAMN04487947_1173 (A0A1I6GHT7)
